# Sulfur metabolism - Clostridium chauvoei
KEGG pathway cchv00920
Organism: Clostridium chauvoei (Prokaryotes > Bacteria > Clostridia > Clostridium)
Projected from a reference pathway through KEGG orthologs, so not all of it need apply to this organism.
Class: Metabolism > Energy metabolism

Sulfur is an essential element for life and the metabolism of organic sulfur compounds plays an important role in the global sulfur cycle. Sulfur occurs in various oxidation states ranging from +6 in sulfate to -2 in sulfide (H2S). Sulfate reduction can occur in both an energy consuming assimilatory pathway and an energy producing dissimilatory pathway. The assimilatory pathway, which is found in a wide range of organisms, produces reduced sulfur compounds for the biosynthesis of S-containing amino acids and does not lead to direct excretion of sulfide. In the dissimilatory pathway, which is restricted to obligatory anaerobic bacterial and archaeal lineages, sulfate (or sulfur) is the terminal electron acceptor of the respiratory chain producing large quantities of inorganic sulfide. Both pathways start from the activation of sulfate by reaction with ATP to form adenylyl sulfate (APS). In the assimilatory pathway APS is converted to 3'-phosphoadenylyl sulfate (PAPS) and then reduced to sulfite, and sulfite is further reduced to sulfide by the assimilatory sulfite reductase. In the dissimilatory pathway APS is directly reduced to sulfite, and sulfite is further reduced to sulfide by the dissimilatory sulfite reductase. The capacity for oxidation of sulfur is quite widespread among bacteria and archaea, comprising phototrophs and chemolithoautotrophs. The SOX (sulfur-oxidation) system is a well-known sulfur oxidation pathway and is found in both photosynthetic and non-photosynthetic sulfur-oxidizing bacteria. Green sulfur bacteria and purple sulfur bacteria carry out anoxygenic photosynthesis with reduced sulfur compounds such as sulfide and elemental sulfur, as well as thiosulfate (in some species with the SOX system), as the electron donor for photoautotrophic growth. In some chemolithoautotrophic sulfur oxidizers (such as Thiobacillus denitrificans), it has been suggested that dissimilatory sulfur reduction enzymes operate in the reverse direction, forming a sulfur oxidation pathway from sulfite to APS and then to sulfate.

Cysteine biosynthesis, serine => cysteine (module M00021, complete in this genome):
Step 1: L-Serine => O-Acetyl-L-serine. L-Serine + Acetyl-CoA <=> O-Acetyl-L-serine + CoA (R00586, EC 2.3.1.30). Catalysed by serine O-acetyltransferase: BTM20_11445.
Step 2: O-Acetyl-L-serine + Hydrogen sulfide => L-Cysteine. O-Acetyl-L-serine + Hydrogen sulfide <=> L-Cysteine + Acetate (R00897, EC 2.5.1.47). Catalysed by cysteine synthase: BTM20_11450.

Further reactions:
  Sulfite <=> Hydrogen sulfide. Hydrogen sulfide + 3 NADP+ + 3 H2O <=> Sulfite + 3 NADPH + 3 H+ (R00858, EC 1.8.1.2). Catalysed by anaerobic sulfite reductase subunit C: BTM20_13155, BTM20_04470; anaerobic sulfite reductase subunit A: BTM20_13145, BTM20_04460; anaerobic sulfite reductase subunit B: BTM20_13150, BTM20_04465.
  Sulfite <=> Hydrogen sulfide. Hydrogen sulfide + 6 Oxidized ferredoxin + 3 H2O <=> Sulfite + 6 Reduced ferredoxin + 6 H+ (R00859, EC 1.8.7.1). Catalysed by sulfite reductase (ferredoxin): BTM20_05360.
  Thiosulfate => Sulfate. Thiosulfate + 5 H2O + 8 Ferricytochrome c <=> 2 Sulfate + 8 Ferrocytochrome c + 10 H+ (R10151). Catalysed by S-sulfosulfanyl-L-cysteine sulfohydrolase: BTM20_03975.
  3'-Phosphoadenylyl sulfate => Adenylyl sulfate. 3'-Phosphoadenylyl sulfate + H2O <=> Adenylyl sulfate + Orthophosphate (R00508, EC 3.1.3.7). Catalysed by bifunctional oligoribonuclease and PAP phosphatase NrnA: BTM20_06875.
  Sulfite <=> Hydrogen sulfide. Sulfite + 3 NADH + 3 H+ <=> Hydrogen sulfide + 3 NAD+ + 3 H2O (R10146). Catalysed by anaerobic sulfite reductase subunit C: BTM20_13155, BTM20_04470; anaerobic sulfite reductase subunit A: BTM20_13145, BTM20_04460; anaerobic sulfite reductase subunit B: BTM20_13150, BTM20_04465.

Modules complete in this genome:
  Cysteine biosynthesis, serine => cysteine (M00021)
